A KEGG organism pathway
Organism: Mucilaginibacter xinganensis (Prokaryotes > Bacteria > Bacteroidota > Mucilaginibacter)
Genes are placed on KEGG's reference pathway by orthology. The organism may not use every step.

Reactions:
* (S)-3-Hydroxyhexadecanoyl-CoA <=> 3-Oxopalmitoyl-CoA. (S)-3-Hydroxyhexadecanoyl-CoA + NAD+ <=> 3-Oxopalmitoyl-CoA + NADH + H+ (R04737, EC 1.1.1.35). Catalysed by 3-hydroxyacyl-CoA dehydrogenase: MuYL_4855.
* 3-Oxopalmitoyl-CoA <=> Tetradecanoyl-CoA + Acetyl-CoA. Tetradecanoyl-CoA + Acetyl-CoA <=> CoA + 3-Oxopalmitoyl-CoA (R03991, EC 2.3.1.16). Catalysed by acetyl-CoA acyltransferase: MuYL_4854.
* (S)-3-Hydroxytetradecanoyl-CoA <=> 3-Oxotetradecanoyl-CoA. (S)-3-Hydroxytetradecanoyl-CoA + NAD+ <=> 3-Oxotetradecanoyl-CoA + NADH (R04739, EC 1.1.1.35). Catalysed by 3-hydroxyacyl-CoA dehydrogenase: MuYL_4855.
* 3-Oxotetradecanoyl-CoA <=> Lauroyl-CoA + Acetyl-CoA. Lauroyl-CoA + Acetyl-CoA <=> CoA + 3-Oxotetradecanoyl-CoA (R03858, EC 2.3.1.16). Catalysed by acetyl-CoA acyltransferase: MuYL_4854.
* (S)-3-Hydroxydodecanoyl-CoA <=> 3-Oxododecanoyl-CoA. (S)-3-Hydroxydodecanoyl-CoA + NAD+ <=> 3-Oxododecanoyl-CoA + NADH + H+ (R04741, EC 1.1.1.35). Catalysed by 3-hydroxyacyl-CoA dehydrogenase: MuYL_4855.
* 3-Oxododecanoyl-CoA <=> Decanoyl-CoA + Acetyl-CoA. Decanoyl-CoA + Acetyl-CoA <=> CoA + 3-Oxododecanoyl-CoA (R04742, EC 2.3.1.16). Catalysed by acetyl-CoA acyltransferase: MuYL_4854.
* (S)-Hydroxydecanoyl-CoA <=> 3-Oxodecanoyl-CoA. (S)-Hydroxydecanoyl-CoA + NAD+ <=> 3-Oxodecanoyl-CoA + NADH + H+ (R04743, EC 1.1.1.35). Catalysed by 3-hydroxyacyl-CoA dehydrogenase: MuYL_4855.
* 3-Oxodecanoyl-CoA <=> Octanoyl-CoA + Acetyl-CoA. Octanoyl-CoA + Acetyl-CoA <=> CoA + 3-Oxodecanoyl-CoA (R03778, EC 2.3.1.16). Catalysed by acetyl-CoA acyltransferase: MuYL_4854.
* (S)-3-Hydroxyoctanoyl-CoA <=> 3-Oxooctanoyl-CoA. (S)-3-Hydroxyoctanoyl-CoA + NAD+ <=> 3-Oxooctanoyl-CoA + NADH + H+ (R04745, EC 1.1.1.35). Catalysed by 3-hydroxyacyl-CoA dehydrogenase: MuYL_4855.
* 3-Oxooctanoyl-CoA <=> Hexanoyl-CoA + Acetyl-CoA. Hexanoyl-CoA + Acetyl-CoA <=> CoA + 3-Oxooctanoyl-CoA (R04747, EC 2.3.1.16). Catalysed by acetyl-CoA acyltransferase: MuYL_4854.
* (S)-Hydroxyhexanoyl-CoA <=> 3-Oxohexanoyl-CoA. (S)-Hydroxyhexanoyl-CoA + NAD+ <=> 3-Oxohexanoyl-CoA + NADH + H+ (R04748, EC 1.1.1.35). Catalysed by 3-hydroxyacyl-CoA dehydrogenase: MuYL_4855.
* 3-Oxohexanoyl-CoA <=> Butanoyl-CoA + Acetyl-CoA. Acetyl-CoA + Butanoyl-CoA <=> CoA + 3-Oxohexanoyl-CoA (R01177, EC 2.3.1.16, 2.3.1.9). Catalysed by acetyl-CoA C-acetyltransferase: MuYL_2675; acetyl-CoA acyltransferase: MuYL_4854.
* (S)-3-Hydroxybutanoyl-CoA <=> Acetoacetyl-CoA. (S)-3-Hydroxybutanoyl-CoA + NAD+ <=> Acetoacetyl-CoA + NADH + H+ (R01975, EC 1.1.1.35). Catalysed by 3-hydroxyacyl-CoA dehydrogenase: MuYL_4855.
* Acetoacetyl-CoA <=> Acetyl-CoA. 2 Acetyl-CoA <=> CoA + Acetoacetyl-CoA (R00238, EC 2.3.1.16, 2.3.1.9). Catalysed by acetyl-CoA C-acetyltransferase: MuYL_2675; acetyl-CoA acyltransferase: MuYL_4854.
* Hexadecanoic acid <=> Palmitoyl-CoA. ATP + Hexadecanoic acid + CoA <=> AMP + Palmitoyl-CoA + Diphosphate (R01280, EC 6.2.1.3). Catalysed by long-chain-fatty-acid---CoA ligase: MuYL_1593, MuYL_4852.
* Glutaryl-CoA => Crotonoyl-CoA. Glutaryl-CoA + FAD <=> FADH2 + Crotonoyl-CoA + CO2 (R02487, EC 1.3.8.6). Catalysed by glutaryl-CoA dehydrogenase: MuYL_2208.
* cis,cis-3,6-Dodecadienoyl-CoA <=> trans,cis-Lauro-2,6-dienoyl-CoA (R04756, EC 5.3.3.8). Catalysed by Delta3-Delta2-enoyl-CoA isomerase: MuYL_4851.
* Primary alcohol <=> Aldehyde. Primary alcohol + NAD+ <=> Aldehyde + NADH + H+ (R00623, EC 1.1.1.1). Catalysed by alcohol dehydrogenase, propanol-preferring: MuYL_0048, MuYL_0064.

Compounds on the reference map, across all species:
CoA; Acetyl-CoA; Aldehyde; Butanoyl-CoA; Palmitoyl-CoA; Fatty acid; Primary alcohol; Acyl-carrier protein; Hexadecanoic acid; Acetoacetyl-CoA; Reduced rubredoxin; Oxidized rubredoxin; Glutarate; Hexadecanal; Glutaryl-CoA; Long-chain fatty acid; 1-Hexadecanol; Crotonoyl-CoA; (S)-3-Hydroxybutanoyl-CoA; Alkane; Lauroyl-CoA; Octanoyl-CoA; Tetradecanoyl-CoA; L-Palmitoylcarnitine; 2-trans-Dodecenoyl-CoA; omega-Hydroxy fatty acid; (R)-3-Hydroxybutanoyl-CoA; alpha-Hydroxy fatty acid; (S)-3-Hydroxyhexadecanoyl-CoA; 3-Oxopalmitoyl-CoA; (S)-3-Hydroxytetradecanoyl-CoA; 3-Oxotetradecanoyl-CoA; (S)-3-Hydroxydodecanoyl-CoA; 3-Oxododecanoyl-CoA; (S)-Hydroxydecanoyl-CoA; 3-Oxodecanoyl-CoA; (S)-3-Hydroxyoctanoyl-CoA; 3-Oxooctanoyl-CoA; (S)-Hydroxyhexanoyl-CoA; 3-Oxohexanoyl-CoA; Hexanoyl-CoA; trans-Hex-2-enoyl-CoA; trans-Hexadec-2-enoyl-CoA; trans-Tetradec-2-enoyl-CoA; Decanoyl-CoA; trans-Dec-2-enoyl-CoA; trans-Oct-2-enoyl-CoA; trans,cis-Lauro-2,6-dienoyl-CoA; cis,cis-3,6-Dodecadienoyl-CoA; Long-chain acyl-[acyl-carrier protein]

Name of this pathway: Fatty acid degradation - Mucilaginibacter xinganensis
KEGG pathway muc00071
Class: Metabolism > Lipid metabolism

Modules complete in this genome:
* beta-Oxidation, acyl-CoA synthesis (M00086)

Related pathways:
* Citrate cycle (TCA cycle); Fatty acid biosynthesis; Glycerolipid metabolism; Glyoxylate and dicarboxylate metabolism; Butanoate metabolism
